Pathway: Protein export - Corynebacterium ramonii FRC0011
KEGG pathway cus03060
Organism: Corynebacterium ramonii FRC0011 (Prokaryotes > Bacteria > Actinomycetota > Corynebacterium)
Genes are placed on KEGG's reference pathway by orthology. The organism may not use every step.
Class: Genetic Information Processing > Folding, sorting and degradation

The protein export is the active transport of proteins from the cytoplasm to the exterior of the cell, or to the periplasmic compartment in Gram-negative bacteria. The sec dependent pathway is the general protein export system that transports newly synthesized proteins into or across the cell membrane. The translocation channel is formed from a conserved trimeric membrane protein complex, called the Sec61/SecY complex. The twin-arginine translocation (Tat) pathway is another protein transport system that transports folded proteins in bacteria, archaea, and chloroplasts. Many Tat systems comprise three functionally different membrane proteins, TatA, TatB, and TatC, but TatA and TatE seem to have overlapping functions, with TatA having by far the more important role.

Genes:
  secY (CulFRC11_0432): Protein translocase subunit [K03076]
  secE (CulFRC11_0351): Protein translocase subunit [K03073]
  secG (CulFRC11_1186): Protein-export membrane protein [K03075]
  secD (CulFRC11_1250): Protein translocase subunit SecD [K03072]
  secF (CulFRC11_1249): Protein-export membrane protein SecF [K03074]
  secN (CulFRC11_1251): Preprotein translocase subunit YajC [K03210]
  CulFRC11_2109: 60Kd inner membrane protein [K03217]
  yidC1 (CulFRC11_2208): Inner membrane protein translocase component YidC [K03217]
  secA1 (CulFRC11_0573): Protein translocase subunit [K03070; EC 7.4.2.8]
  secA2 (CulFRC11_1073): Protein translocase subunit [K03070; EC 7.4.2.8]
  ffh (CulFRC11_1418): Signal recognition particle protein [K03106; EC 3.6.5.4]
  ftsY (CulFRC11_1421): Signal recognition particle receptor [K03110]
  tatA (CulFRC11_1114): Sec-independent protein translocase protein [K03116]
  tatB (CulFRC11_0846): Sec-independent protein translocase protein [K03117]
  tatC (CulFRC11_1113): Sec-independent protein translocase protein [K03118]
  lepB (CulFRC11_1409): Signal peptidase I [K03100; EC 3.4.21.89]
  lspA (CulFRC11_1470): Lipoprotein signal peptidase [K03101; EC 3.4.23.36]
